Pathway: Alanine, aspartate and glutamate metabolism - Quercus lobata (valley oak)
KEGG pathway qlo00250
Organism: Quercus lobata (valley oak) (Eukaryotes > Plants > Eudicots > Beech family)
Genes are placed on KEGG's reference pathway by orthology. The organism may not use every step.
Class: Metabolism > Amino acid metabolism

## GABA (gamma-Aminobutyrate) shunt (module M00027, complete in this genome)
1) L-Glutamate => 4-Aminobutanoate. L-Glutamate <=> 4-Aminobutanoate + CO2 (R00261, EC 4.1.1.15). Catalysed by glutamate decarboxylase: 115963209, 115979288, 115981637, 115976019.
2) 4-Aminobutanoate <=> Succinate semialdehyde. 4-Aminobutanoate + Pyruvate <=> Succinate semialdehyde + L-Alanine (R10178, EC 2.6.1.96). Catalysed by 4-aminobutyrate---pyruvate transaminase: 115985540, POP2 (115986531).
3) Succinate semialdehyde => Succinate. Succinate semialdehyde + NAD+ + H2O <=> Succinate + NADH + H+ (R00713, EC 1.2.1.24). Catalysed by succinate-semialdehyde dehydrogenase, mitochondrial: ALDH5F1 (115986653).

## Further reactions
- L-Glutamate <=> Ammonia + 2-Oxoglutarate. L-Glutamate + NAD+ + H2O <=> 2-Oxoglutarate + Ammonia + NADH + H+ (R00243, EC 1.4.1.3). Catalysed by glutamate dehydrogenase (NAD(P)+): 115960977, GDH1 (115953775), 115972521.
- L-Glutamine + 2-Oxoglutarate => L-Glutamate. 2 L-Glutamate + NAD+ <=> L-Glutamine + 2-Oxoglutarate + NADH + H+ (R00093, EC 1.4.1.14). Catalysed by glutamate synthase (NADH): GLT1 (115959755).
- L-Glutamate <=> Ammonia + 2-Oxoglutarate. L-Glutamate + NADP+ + H2O <=> 2-Oxoglutarate + Ammonia + NADPH + H+ (R00248, EC 1.4.1.3, 1.4.1.4). Catalysed by glutamate dehydrogenase (NAD(P)+): 115960977, GDH1, 115972521; glutamate dehydrogenase (NADP+): 115989447.
- L-Glutamate => L-Glutamine. ATP + L-Glutamate + Ammonia <=> ADP + Orthophosphate + L-Glutamine (R00253, EC 6.3.1.2). Catalysed by glutamine synthetase: GS2 (115994410), GLN1.3 (115962785), 115975984.
- L-Glutamine => Ammonia + L-Glutamate. L-Glutamine + H2O <=> L-Glutamate + Ammonia (R00256, EC 6.3.5.5). Catalysed by carbamoyl-phosphate synthase large subunit: CARB (115989082); carbamoyl-phosphate synthase small subunit: CARA (115995429).
- L-Glutamine => Carbamoyl phosphate. 2 ATP + L-Glutamine + HCO3- + H2O <=> 2 ADP + Orthophosphate + L-Glutamate + Carbamoyl phosphate (R00575, EC 6.3.5.5). Catalysed by carbamoyl-phosphate synthase large subunit: CARB; carbamoyl-phosphate synthase small subunit: CARA.
- 2-Oxoglutaramate => 2-Oxoglutarate. 2-Oxoglutaramate + H2O <=> 2-Oxoglutarate + Ammonia (R00269, EC 3.5.1.3). Catalysed by omega-amidase: 115965315, 115965327, 115968719, 115989886, 115992318, 115993893.
- L-Glutamine => D-Glucosamine 6-phosphate. L-Glutamine + D-Fructose 6-phosphate <=> L-Glutamate + D-Glucosamine 6-phosphate (R00768, EC 2.6.1.16). Catalysed by glutamine---fructose-6-phosphate transaminase (isomerizing): GFAT (115964156).
- L-Glutamine => 5-Phosphoribosylamine. 5-Phosphoribosylamine + Diphosphate + L-Glutamate <=> L-Glutamine + 5-Phospho-alpha-D-ribose 1-diphosphate + H2O (R01072, EC 2.4.2.14). Catalysed by amidophosphoribosyltransferase: 115968573.
- (S)-1-Pyrroline-5-carboxylate <=> L-Glutamate. (S)-1-Pyrroline-5-carboxylate + NAD+ + 2 H2O <=> L-Glutamate + NADH + H+ (R00707, EC 1.2.1.88). Catalysed by 1-pyrroline-5-carboxylate dehydrogenase: ALDH12A1 (115964197).
- (S)-1-Pyrroline-5-carboxylate <=> L-Glutamate. (S)-1-Pyrroline-5-carboxylate + NADP+ + 2 H2O <=> L-Glutamate + NADPH + H+ (R00708, EC 1.2.1.88). Catalysed by 1-pyrroline-5-carboxylate dehydrogenase: ALDH12A1.
- L-Alanine <=> Pyruvate. L-Alanine + 2-Oxoglutarate <=> Pyruvate + L-Glutamate (R00258, EC 2.6.1.2). Catalysed by alanine transaminase: 115991829; glutamate--glyoxylate aminotransferase: AOAT2 (115982489).
- L-Alanine => Pyruvate. L-Alanine + Glyoxylate <=> Pyruvate + Glycine (R00369, EC 2.6.1.44). Catalysed by alanine-glyoxylate transaminase / (R)-3-amino-2-methylpropionate-pyruvate transaminase: 115994271, 115950148, 115952225, 115984842, 115984880; alanine-glyoxylate transaminase / serine-glyoxylate transaminase / serine-pyruvate transaminase: AGT (115981618); glutamate--glyoxylate aminotransferase: AOAT2.
- 2-Oxosuccinamate => Oxaloacetate. 2-Oxosuccinamate + H2O <=> Oxaloacetate + Ammonia (R00348, EC 3.5.1.3). Catalysed by omega-amidase: 115965315, 115965327, 115968719, 115989886, 115992318, 115993893.
- L-Aspartate <=> Oxaloacetate. L-Aspartate + 2-Oxoglutarate <=> Oxaloacetate + L-Glutamate (R00355, EC 2.6.1.1). Catalysed by aspartate aminotransferase, chloroplastic: ASP5 (115974884); aspartate aminotransferase, cytoplasmic: 115965143, ASP3 (115971772); aspartate aminotransferase, mitochondrial: 115953758, 115953818, ASP1 (115958618).
- L-Aspartate => Oxaloacetate. L-Aspartate + H2O + Oxygen <=> Oxaloacetate + Ammonia + Hydrogen peroxide (R00357, EC 1.4.3.16). Catalysed by L-aspartate oxidase: AO (115976663).
- L-Asparagine => L-Aspartate. L-Asparagine + H2O <=> L-Aspartate + Ammonia (R00485, EC 3.5.1.1). Catalysed by L-asparaginase / beta-aspartyl-peptidase: 115964627, 115965773, ASPGB1 (115974129).
- L-Aspartate <=> L-Asparagine. ATP + L-Aspartate + L-Glutamine + H2O <=> AMP + Diphosphate + L-Asparagine + L-Glutamate (R00578, EC 6.3.5.4). Catalysed by asparagine synthase (glutamine-hydrolysing): 115995151, 115989784.
- L-Aspartate => N6-(1,2-Dicarboxyethyl)-AMP. GTP + IMP + L-Aspartate <=> GDP + Orthophosphate + N6-(1,2-Dicarboxyethyl)-AMP (R01135, EC 6.3.4.4). Catalysed by adenylosuccinate synthase: ADSS (115953346).
- N6-(1,2-Dicarboxyethyl)-AMP => Fumarate. N6-(1,2-Dicarboxyethyl)-AMP <=> Fumarate + AMP (R01083, EC 4.3.2.2). Catalysed by adenylosuccinate lyase: 115955089.
- L-Aspartate => N-Carbamoyl-L-aspartate. Carbamoyl phosphate + L-Aspartate <=> Orthophosphate + N-Carbamoyl-L-aspartate (R01397, EC 2.1.3.2). Catalysed by aspartate carbamoyltransferase catalytic subunit: 115958237, 115993846.
- L-Aspartate => N-(L-Arginino)succinate. ATP + L-Citrulline + L-Aspartate <=> AMP + Diphosphate + N-(L-Arginino)succinate (R01954, EC 6.3.4.5). Catalysed by argininosuccinate synthase: 115964039, 115964040.
- N-(L-Arginino)succinate => Fumarate. N-(L-Arginino)succinate <=> Fumarate + L-Arginine (R01086, EC 4.3.2.1). Catalysed by argininosuccinate lyase: 115959665.

## Compounds on the reference map, across all species
Ammonia; Pyruvate; L-Glutamate; 2-Oxoglutarate; Oxaloacetate; L-Alanine; Succinate; L-Aspartate; L-Glutamine; Fumarate; L-Asparagine; Citrate; Carbamoyl phosphate; Succinate semialdehyde; 4-Aminobutanoate; D-Glucosamine 6-phosphate; D-Aspartate; N-Carbamoyl-L-aspartate; 2-Oxoglutaramate; N-Acetyl-L-aspartate; 2-Oxosuccinamate; 5-Phosphoribosylamine; N-(L-Arginino)succinate; N6-(1,2-Dicarboxyethyl)-AMP; (S)-1-Pyrroline-5-carboxylate; N-Acetylaspartylglutamate; beta-Citryl-L-glutamate; N-Acetylaspartylglutamylglutamate

## Modules complete in this genome
- GABA (gamma-Aminobutyrate) shunt (M00027)

## Related pathways
- Glycolysis / Gluconeogenesis; Citrate cycle (TCA cycle); Arginine biosynthesis; Purine metabolism; Pyrimidine metabolism; Glycine, serine and threonine metabolism; Monobactam biosynthesis; Lysine biosynthesis; Arginine and proline metabolism; Histidine metabolism; beta-Alanine metabolism; Cyanoamino acid metabolism; D-Amino acid metabolism; Glutathione metabolism; Amino sugar and nucleotide sugar metabolism; Pyruvate metabolism; Glyoxylate and dicarboxylate metabolism; Butanoate metabolism; C5-Branched dibasic acid metabolism; Nicotinate and nicotinamide metabolism; Pantothenate and CoA biosynthesis; Porphyrin metabolism; Nitrogen metabolism
